A KEGG organism pathway
Organism: Halorhodospira halochloris (Prokaryotes > Bacteria > other Gammaproteobacteria > Halorhodospira)
Derived from the reference map by orthology, which does not show that the pathway is active here.

[Reaction sequence 1]
Step 1: Sulfate <=> Adenylyl sulfate. ATP + Sulfate <=> Diphosphate + Adenylyl sulfate (R00529, EC 2.7.7.4). Catalysed by bifunctional enzyme CysN/CysC: HH1059_25000; sulfate adenylyltransferase subunit 2: cysD (HH1059_24990).
Step 2: Adenylyl sulfate => 3'-Phosphoadenylyl sulfate. ATP + Adenylyl sulfate <=> ADP + 3'-Phosphoadenylyl sulfate (R00509, EC 2.7.1.25). Catalysed by adenylylsulfate kinase: cysC (HH1059_24960); bifunctional enzyme CysN/CysC: HH1059_25000.
Step 3: 3'-Phosphoadenylyl sulfate => Sulfite. Thioredoxin + 3'-Phosphoadenylyl sulfate <=> Thioredoxin disulfide + Sulfite + Adenosine 3',5'-bisphosphate (R02021, EC 1.8.4.8). Catalysed by phosphoadenosine phosphosulfate reductase: cysH (HH1059_25250).
Step 4: Sulfite <=> Hydrogen sulfide. Hydrogen sulfide + 3 NADP+ + 3 H2O <=> Sulfite + 3 NADPH + 3 H+ (R00858, EC 1.8.1.2). Catalysed by sulfite reductase (NADPH) flavoprotein alpha-component: HH1059_02320; sulfite reductase (NADPH) hemoprotein beta-component: HH1059_25270.

[Reaction sequence 2]
Step 1: L-Serine => O-Acetyl-L-serine. L-Serine + Acetyl-CoA <=> O-Acetyl-L-serine + CoA (R00586, EC 2.3.1.30). Catalysed by serine O-acetyltransferase: cysE (HH1059_10330).
Step 2: O-Acetyl-L-serine + Hydrogen sulfide => L-Cysteine. O-Acetyl-L-serine + Hydrogen sulfide <=> L-Cysteine + Acetate (R00897, EC 2.5.1.47). Catalysed by cysteine synthase: cysM (HH1059_14850), HH1059_05750.

[Reaction sequence 3 (genes listed for only part of it)]
Step 1: Sulfate <=> Adenylyl sulfate. Reaction R00529 (HH1059_25000, cysD), as in step 1 of reaction sequence 1.
Step 2: Adenylyl sulfate <=> Sulfite. Reaction R08553. No gene is listed for this step.
Step 3: Sulfite <=> Protein-trisulfide. Protein-trisulfide + NAD+ + 3 H2O <=> Protein dithiol + Sulfite + NADH + H+ (R00861, EC 1.8.1.22). Catalysed by dissimilatory sulfite reductase alpha subunit: dsrA-2 (HH1059_16540); dissimilatory sulfite reductase beta subunit: dsrB-1 (HH1059_16550); dissimilatory sulfite reductase flavoprotein subunit: HH1059_16620.
Step 4: Protein-trisulfide <=> Hydrogen sulfide. Hydrogen sulfide + Protein dithiol + 2 p-Benzoquinone <=> Protein-trisulfide + 2 Hydroquinone (R13227, EC 1.8.5.10). Catalysed by [DsrC]-trisulfide reductase subunit M: HH1059_16600; [DsrC]-trisulfide reductase subunit K: HH1059_16610; [DsrC]-trisulfide reductase subunit J: HH1059_16630; [DsrC]-trisulfide reductase subunit O: HH1059_16640; [DsrC]-trisulfide reductase subunit P: HH1059_16650.

[Further reactions]
- 3-(Methylthio)propanoyl-CoA => 3-(Methylthio)acryloyl-CoA. 3-(Methylthio)propanoyl-CoA + Acceptor <=> 3-(Methylthio)acryloyl-CoA + Reduced acceptor (R11130, EC 1.3.99.41). Catalysed by 3-(methylsulfanyl)propanoyl-CoA dehydrogenase: HH1059_15380.
- Hydrogen sulfide => Sulfur. Hydrogen sulfide + 2 Ferricytochrome c <=> Sulfur + 2 Ferrocytochrome c + 2 H+ (R09499, EC 1.8.2.3). Catalysed by sulfide dehydrogenase [flavocytochrome c] flavoprotein chain: fccB-2 (HH1059_07180); cytochrome subunit of sulfide dehydrogenase: HH1059_07170.
- 3'-Phosphoadenylyl sulfate => Adenylyl sulfate. 3'-Phosphoadenylyl sulfate + H2O <=> Adenylyl sulfate + Orthophosphate (R00508, EC 3.1.3.7). Catalysed by 3'(2'), 5'-bisphosphate nucleotidase: cysQ (HH1059_17880).
- O-Succinyl-L-homoserine + Hydrogen sulfide => Succinate + L-Homocysteine. O-Succinyl-L-homoserine + Hydrogen sulfide <=> L-Homocysteine + Succinate (R01288, EC 2.5.1.-). Catalysed by O-succinylhomoserine sulfhydrylase: metZ (HH1059_10300).
- Hydrogen sulfide => Polysulfide. n Hydrogen sulfide + n Quinone <=> Polysulfide + n Hydroquinone (R10152, EC 1.8.5.4). Catalysed by sulfide:quinone oxidoreductase: HH1059_14580.
- Sulfite => Sulfate. Sulfite + Quinone + H2O <=> Sulfate + Hydroquinone (R11487, EC 1.8.5.6). Catalysed by sulfite dehydrogenase (quinone) subunit SoeA: HH1059_16420; sulfite dehydrogenase (quinone) subunit SoeB: HH1059_16410; sulfite dehydrogenase (quinone) subunit SoeC: HH1059_16400.
- Thiosulfate => Sulfite. Thiosulfate + Cyanide ion <=> Sulfite + Thiocyanate (R01931, EC 2.8.1.1). Catalysed by thiosulfate/3-mercaptopyruvate sulfurtransferase: rhdA (HH1059_06960).
- L-Homoserine => O-Succinyl-L-homoserine. Succinyl-CoA + L-Homoserine <=> CoA + O-Succinyl-L-homoserine (R01777, EC 2.3.1.46). Catalysed by homoserine O-acetyltransferase/O-succinyltransferase: metX (HH1059_23550).
- Trithionate + HO- + NAD+ + 2 H2O <=> 3 HSO3- + NADH + H+ (R00295, EC 1.8.1.22). Catalysed by dissimilatory sulfite reductase alpha subunit: dsrA-2; dissimilatory sulfite reductase beta subunit: dsrB-1; dissimilatory sulfite reductase flavoprotein subunit: HH1059_16620.

Name of this pathway: Sulfur metabolism - Halorhodospira halochloris
KEGG pathway hhk00920
Class: Metabolism > Energy metabolism

[Modules complete in this genome]
- Cysteine biosynthesis, serine => cysteine (M00021)
- Assimilatory sulfate reduction, sulfate => H2S (M00176)
- Sulfide oxidation, sulfide => sulfur (M00985)
